Ethanolamine degradation in Eubacterium barkeri

Class: Amine and polyamine degradation. Proteins placed by automatic annotation (unreviewed entries).

Member: ethanolamine ammonia-lyase (EC 4.3.1.7). Genes: eutC (SAMN04488579_12015, A0A1H3HZ04), eutB (SAMN04488579_12014, A0A1H3HZM5)
  ethanolamine = acetaldehyde + NH4(+) [RHEA:15313]
